A KEGG organism pathway
Organism: Photinus pyralis (common eastern firefly) (Eukaryotes > Animals > Insects > Coleoptera)
Projected from a reference pathway through KEGG orthologs, so not all of it need apply to this organism.

Reaction sequence 1
1) GDP-mannose => GDP-4-dehydro-6-deoxy-D-mannose. GDP-mannose <=> GDP-4-dehydro-6-deoxy-D-mannose + H2O (R00888, EC 4.2.1.47). Catalysed by GDPmannose 4,6-dehydratase: 116159344, 116159738, 116173898, 116174574.
2) GDP-4-dehydro-6-deoxy-D-mannose => GDP-L-fucose. GDP-L-fucose + NADP+ <=> GDP-4-dehydro-6-deoxy-D-mannose + NADPH + H+ (R05692, EC 1.1.1.271). Catalysed by GDP-L-fucose synthase: Gmer (116172018).

Reaction sequence 2 (genes listed for only part of it)
1) UDP-N-acetyl-alpha-D-glucosamine => N-Acetyl-D-mannosamine. Reaction R00414. No gene is listed for this step.
2) N-Acetyl-D-mannosamine => N-Acetyl-D-mannosamine 6-phosphate. Reaction R02705. No gene is listed for this step.
3) N-Acetyl-D-mannosamine 6-phosphate <=> N-Acetylneuraminate 9-phosphate. N-Acetylneuraminate 9-phosphate + Orthophosphate <=> N-Acetyl-D-mannosamine 6-phosphate + Phosphoenolpyruvate + H2O (R04435, EC 2.5.1.56, 2.5.1.57). Catalysed by sialic acid synthase: NANS (116164831).
4) N-Acetylneuraminate 9-phosphate => N-Acetylneuraminate. N-Acetylneuraminate 9-phosphate + H2O <=> N-Acetylneuraminate + Orthophosphate (R01805, EC 3.1.3.29). Catalysed by N-acylneuraminate-9-phosphatase: 116164423.
5) N-Acetylneuraminate <=> CMP-N-acetylneuraminate. CTP + N-Acetylneuraminate <=> Diphosphate + CMP-N-acetylneuraminate (R01117, EC 2.7.7.43). Catalysed by N-acylneuraminate/3-deoxy-D-glycero-D-galacto-nononate cytidylyltransferase: Csas (116178086).
6) CMP-N-acetylneuraminate => CMP-N-glycoloylneuraminate. Reaction R01115. No gene is listed for this step.

Further reactions
UDP-glucose => UDP-glucuronate. UDP-glucose + H2O + 2 NAD+ <=> UDP-glucuronate + 2 NADH + 2 H+ (R00286, EC 1.1.1.22). Catalysed by UDPglucose 6-dehydrogenase: sgl (116174127).
D-Mannose 6-phosphate => 3-Deoxy-D-glycero-D-galacto-non-2-ulopyranosonate 9-phosphate. Phosphoenolpyruvate + D-Mannose 6-phosphate + H2O <=> 3-Deoxy-D-glycero-D-galacto-non-2-ulopyranosonate 9-phosphate + Orthophosphate (R11439, EC 2.5.1.132). Catalysed by sialic acid synthase: NANS.
3-Deoxy-D-glycero-D-galacto-non-2-ulopyranosonate => CMP-3-deoxy-D-glycero-D-galacto-non-2-ulopyranosonate. CTP + 3-Deoxy-D-glycero-D-galacto-non-2-ulopyranosonate <=> Diphosphate + CMP-3-deoxy-D-glycero-D-galacto-non-2-ulopyranosonate (R11441, EC 2.7.7.92). Catalysed by N-acylneuraminate/3-deoxy-D-glycero-D-galacto-nononate cytidylyltransferase: Csas.
D-Mannose 1-phosphate <=> GDP-mannose. GTP + D-Mannose 1-phosphate <=> Diphosphate + GDP-mannose (R00885, EC 2.7.7.13). Catalysed by mannose-1-phosphate guanylyltransferase: Gmppb (116165512), Gmppa (116168094).
N-Glycoloyl-neuraminate <=> CMP-N-glycoloylneuraminate. CTP + N-Glycoloyl-neuraminate <=> Diphosphate + CMP-N-glycoloylneuraminate (R04215, EC 2.7.7.43). Catalysed by N-acylneuraminate/3-deoxy-D-glycero-D-galacto-nononate cytidylyltransferase: Csas.
Ferricytochrome b5 => Ferrocytochrome b5. NADH + 2 Ferricytochrome b5 <=> NAD+ + 2 Ferrocytochrome b5 + H+ (R00100, EC 1.6.2.2). Catalysed by cytochrome-b5 reductase: 116162729, 116163019, 116178881.
N-Acetylneuraminate => N-Acetyl-D-mannosamine. N-Acetylneuraminate <=> N-Acetyl-D-mannosamine + Pyruvate (R01811, EC 4.1.3.3). Catalysed by N-acetylneuraminate lyase: 116160535, 116160536, 116160538.
D-Glucose 1-phosphate <=> UDP-glucose. UTP + D-Glucose 1-phosphate <=> Diphosphate + UDP-glucose (R00289, EC 2.7.7.9). Catalysed by UTP--glucose-1-phosphate uridylyltransferase: 116174278.
N-Acetyl-alpha-D-glucosamine 1-phosphate => UDP-N-acetyl-alpha-D-glucosamine. UTP + N-Acetyl-alpha-D-glucosamine 1-phosphate <=> Diphosphate + UDP-N-acetyl-alpha-D-glucosamine (R00416, EC 2.7.7.23). Catalysed by UDP-N-acetylglucosamine/UDP-N-acetylgalactosamine diphosphorylase: 116171937, 116172204.

The pathway described above: O-Antigen nucleotide sugar biosynthesis - Photinus pyralis (common eastern firefly)
KEGG pathway ppyr00541
Class: Metabolism > Glycan biosynthesis and metabolism

Modules complete in this genome
GDP-L-Fuc biosynthesis, GDP-Man => GDP-L-Fuc (M01016)
